Sensory Perception

Organism: Dictyostelium discoideum
Source: Reactome R-DDI-9709957; GO: sensory perception (GO:0007600)

Inferred computationally, by protein orthology, from the curated human pathway; names of forms and residue numbers follow that pathway's proteins.

Child pathways:
- Sensory perception of taste
- Visual phototransduction

PMID: 28655883, 28915323, 26310166, 33250719, 31604564, 26574505

Genes (sub-pathways included) (40): DDB_G0273855, DDB_G0274357, DDB_G0274781, DDB_G0278031, DDB_G0293604, Pde4, abcA10, abcA11, abcA2, abcA3, abcA4, abcA5, abcA6, abcA7, abcA9, acgA, cbpJ, cbpK, cbpL, cbpM, dgat2, gbqA, gca, gpaA, gpaB, gpaC, gpaD, gpaE, gpaF, gpaG, gpaH, gpaJ, gpaK, gpaL, iplA, metap1, metap2, ncsA, nmt, pde3